L-threonine biosynthesis in Apilactobacillus kunkeei

Class: Amino-acid biosynthesis. Proteins placed by automatic annotation (unreviewed entries).

Sub-pathway: L-threonine from L-aspartate
Step 1 of 5: aspartate kinase (EC 2.7.2.4). Genes: RZ71_01740 (A0A0N0UV00)
  L-aspartate + ATP = 4-phospho-L-aspartate + ADP [RHEA:23776]
Step 2 of 5: aspartate-semialdehyde dehydrogenase (EC 1.2.1.11). Genes: asd (RZ71_01670, A0A0N0UV09)
  L-aspartate 4-semialdehyde + phosphate + NADP(+) = 4-phospho-L-aspartate + NADPH + H(+) [RHEA:24284]
Step 3 of 5: homoserine dehydrogenase (EC 1.1.1.3). Genes: hom (RZ71_03540, A0A0M9DB81), hom (RZ71_04390, A0A0M9DCD2)
  L-homoserine + NADP(+) = L-aspartate 4-semialdehyde + NADPH + H(+) [RHEA:15761]
Step 4 of 5: homoserine kinase (EC 2.7.1.39). Genes: thrB (RZ71_03560, A0A0N0UV37)
  L-homoserine + ATP = O-phospho-L-homoserine + ADP + H(+) [RHEA:13985]
